Organism: Corynebacterium urealyticum DSM 7109. Proteins placed by automatic annotation (unreviewed entries).

Sub-pathway: 7,8-dihydroneopterin triphosphate from GTP
Step 1 of 1: GTP cyclohydrolase I (EC 3.5.4.16). Genes: folE (cu1701, B1VHL0)
  GTP + H2O = 7,8-dihydroneopterin 3'-triphosphate + formate + H(+) [RHEA:17473]

Pathway: 7,8-dihydroneopterin triphosphate biosynthesis (cofactor biosynthesis) in Corynebacterium urealyticum DSM 7109.
